IMP biosynthesis via salvage pathway in Lentzea flaviverrucosa

Class: Purine metabolism. Proteins placed by automatic annotation (unreviewed entries).

Sub-pathway: IMP from hypoxanthine
Step 1 of 1: hypoxanthine phosphoribosyltransferase (EC 2.4.2.8). Genes: SAMN05216195_113184 (A0A1H9X3Q2)
  GMP + diphosphate = guanine + 5-phospho-alpha-D-ribose 1-diphosphate [RHEA:25424]
  IMP + diphosphate = hypoxanthine + 5-phospho-alpha-D-ribose 1-diphosphate [RHEA:17973]
